Organism: Oryza barthii
Source: ObarthiiCyc enzyme list, placed on PMN pathways by enzyme name (computationally predicted pathway/genome database)

Reaction steps:
1. 5-phospho-α-D-ribose 1-diphosphate + uracil => diphosphate + UMP (EC 2.4.2.9)
   enzyme: uracil phosphoribosyltransferase, encoded by OBART11G09030, OBART08G21450, OBART09G15650, OBART05G18980, OBART02G11910

Genes (5): OBART11G09030, OBART08G21450, OBART09G15650, OBART05G18980, OBART02G11910

This is the pathway pyrimidine nucleobases salvage I

Identifier: PWY-7183
Synonyms: uracil salvage
Pathway class: Pyrimidine Nucleotide Salvage
Part of: superpathway of pyrimidine ribonucleosides salvage; superpathway of pyrimidine nucleobases salvage
Linked pathways: UMP -> UTP and CTP de novo biosynthesis
Evidence in the reference record: experimental

Summary (from the reference record of this pathway):
General Background The essential ribonucleoside triphosphates (UTP and CTP) can be synthesized either de novo (see superpathway of pyrimidine ribonucleotides de novo biosynthesis) or by utilizing free pyrimidine bases (uracil and cytosine) or their nucleosides (uridine and cytidine) by importing them from the environment. Both free bases and nucleosides can be imported into the cell by specialized transporters [PMID 8982282, 22616996, 22857534]. On the other hand, nucleotides (which are phosphorylated) can not be imported due to their negative charge, and thus can not be salvaged from the environment. Salvage is very important for many types of organisms and cells. Studies with the plant Arabidopsis thaliana showed that uracil salvage is necessary for early development [PMID 19563437] and that uridine salvage plays a crucial role in photoassimilate allocation and partioning [PMID 21828290]. The inability to salvage uracil caused a light-dependent dramatic pale-green to albino phenotype, dwarfism and the inability to produce viable progeny in loss-of-function mutants [PMID 19563437]. In mammals it is generally accepted that only the liver and kidney maintain de novo pyrimidine and purine synthesis, and supply other tissues and organs, including the brain, with pyrimidine nucleosides (mainly uridine) and purine nucleosides and bases for nucleotide synthesis [PMID 11782482, 15772079, 16769123]. Any of the pyrimidine bases and pyrimidine nucleosides can in theory serve as a total source of pyrimidine for ribonucleoside triphosphates biosynthesis (and subsequently for deoxyribonucleoside triphosphates synthesis). It is well documented that yeast prefer to salvage nucleobases, while animals prefer the salvage of nucleosides. About This Pathway The key enzyme in the salvage of the pyrimidine nucleobase uracil is uracil phosphoribosyltransferase (UPRT) (EC 2.4.2.9), which transfers a phosphoribosyl group from 5-phospho-α-D-ribose 1-diphosphate (PRPP) to uracil, generating UMP in a single step. The enzyme is found in archaea, bacteria, lower eukaryotes and plants [PMID 16660311, 216696, 2189783, 8856065, 11773618, 14658380]. This pathway was shown to be the major route for uracil salvage in potato tubers [PMID 12244448]. Mammals lack the enzyme, and thereby are unable to perform the one-step salvage of uracil [PMID 15685165] and are limited to recycling pyrimidine nucleosides via uridine kinases (see pyrimidine ribonucleosides salvage I). Some archaea, bacteria and lower eukaryotes that possess the enzyme cytosine deaminase (EC 3.5.4.1) are also able to salvage exogenously supplied cytosine by converting it to uracil (see pyrimidine nucleobases salvage II).
